Lipid IV(A) biosynthesis in Hymenobacter mucosus

Class: Glycolipid biosynthesis. Proteins placed by automatic annotation (unreviewed entries).

Sub-pathway: lipid IV(A) from (3R)-3-hydroxytetradecanoyl-[acyl-carrier-protein] and UDP-N-acetyl-alpha-D-glucosamine
Step 2 of 6: UDP-3-O-acyl-N-acetylglucosamine deacetylase (EC 3.5.1.108); 3-hydroxyacyl-[acyl-carrier-protein] dehydratase (EC 4.2.1.59). Genes: fabZ (SAMN06269173_101409, A0A238VBT1)
  a UDP-3-O-[(3R)-3-hydroxyacyl]-N-acetyl-alpha-D-glucosamine + H2O = a UDP-3-O-[(3R)-3-hydroxyacyl]-alpha-D-glucosamine + acetate [RHEA:67816]
  a (3R)-hydroxyacyl-[ACP] = a (2E)-enoyl-[ACP] + H2O [RHEA:13097]
Step 6 of 6: tetraacyldisaccharide 4'-kinase (EC 2.7.1.130). Genes: lpxK (SAMN06269173_10118, A0A238V4X9)
  a lipid A disaccharide + ATP = a lipid IVA + ADP + H(+) [RHEA:67840]
